Malonyl-CoA biosynthesis in Butyricicoccus porcorum

Class: Lipid metabolism. Proteins placed by automatic annotation (unreviewed entries).

Sub-pathway: malonyl-CoA from acetyl-CoA
Step 1 of 1: biotin carboxylase (EC 6.3.4.14). Genes: CBW42_02355 (A0A252F6N0)
  N(6)-biotinyl-L-lysyl-[protein] + hydrogencarbonate + ATP = N(6)-carboxybiotinyl-L-lysyl-[protein] + ADP + phosphate + H(+) [RHEA:13501]
Step 1 of 1: acetyl-CoA carboxytransferase (EC 2.1.3.15). Genes: CBW42_02365 (A0A252F6N6), accD (CBW42_02360, A0A252F6Q7)
  N(6)-carboxybiotinyl-L-lysyl-[protein] + acetyl-CoA = N(6)-biotinyl-L-lysyl-[protein] + malonyl-CoA [RHEA:54728]
